AGORA2 Edwardsiella tarda FL95 01: Methionine and cysteine metabolism
Organism: Edwardsiella tarda FL95 01
19 reactions and 17 genes.

reaction | equation | compartment | EC | gene rule | PMID
5MTHCYST: Methyltransferase | 5 Methyltetrahydropteroyltri L glutamate + S-Adenosyl-L-homocysteine + H+ <=> S-Adenosyl-L-methionine + Tetrahydropteroyltri L glutamate | cytosol | 2.1.1.- | Edwardsiella_tarda_FL95_01__.RAST.CDS.3142 | -
AHCYSNS_r: S-adenosylhomocysteine nucleosidase reversible | S-Adenosyl-L-homocysteine + H2O <=> Adenine + S-Ribosyl-L-homocysteine | cytosol | 3.2.2.9 | Edwardsiella_tarda_FL95_01__.RAST.CDS.681 and Edwardsiella_tarda_FL95_01__.RAST.CDS.681 | -
RHCCE: S-ribosylhomocysteine cleavage enzyme | S-Ribosyl-L-homocysteine => 4,5-dihydroxy-2,3-pentanedione + L-homocysteine | cytosol | 4.4.1.21 | Edwardsiella_tarda_FL95_01__.RAST.CDS.568 | -
CYSTS: Cystathionine Beta-Synthase | L-homocysteine + L-serine => L-cystathionine + H2O | cytosol | 4.2.1.22 | Edwardsiella_tarda_FL95_01__.RAST.CDS.1517 | -
CYSTGL: Cystathionine G-Lyase | L-cystathionine + H2O => 2-Oxobutanoate + L-cysteine + Ammonium | cytosol | 4.4.1.1 | Edwardsiella_tarda_FL95_01__.RAST.CDS.1516 | -
SHSL4r: O-succinylhomoserine lyase (elimination), reversible | H2O + O-Succinyl-L-homoserine <=> 2-Oxobutanoate + H+ + Ammonium + Succinate | cytosol | 4.2.99.9 | Edwardsiella_tarda_FL95_01__.RAST.CDS.67 | -
SHSL1r: O-succinylhomoserine lyase reversible | L-cysteine + O-Succinyl-L-homoserine <=> L-cystathionine + H+ + Succinate | cytosol | 4.2.99.9 | Edwardsiella_tarda_FL95_01__.RAST.CDS.67 | -
CYSTL: cystathionine b-lyase | L-cystathionine + H2O => L-homocysteine + Ammonium + Pyruvate | cytosol | 4.4.1.8 | (Edwardsiella_tarda_FL95_01__.RAST.CDS.2208 or Edwardsiella_tarda_FL95_01__.RAST.CDS.1568) or Edwardsiella_tarda_FL95_01__.RAST.CDS.2035 | -
METSr: 5-MethyltetrahydrofolateL-homocysteine S-methyltransferase | 5-Methyltetrahydrofolate + L-homocysteine <=> H+ + L-methionine + 5,6,7,8-Tetrahydrofolate | cytosol | 2.1.1.13 | Edwardsiella_tarda_FL95_01__.RAST.CDS.3087 | -
METAT: Methionine Adenosyltransferase | ATP + H2O + L-methionine => S-Adenosyl-L-methionine + phosphate + Diphosphate | cytosol | 2.5.1.6 | Edwardsiella_tarda_FL95_01__.RAST.CDS.460 | -
METSOXR1r: L-methionine-S-oxide reductase, reversible | L-Methionine Sulfoxide + Reduced thioredoxin <=> H2O + L-methionine + Oxidized thioredoxin | cytosol | 1.8.4.13, 1.8.4.14 | Edwardsiella_tarda_FL95_01__.RAST.CDS.2924 | -
CYSS3r: cysteine synthase (Thiosulfate) | O-Acetyl-L-serine + Reduced thioredoxin + thiosulfate(2-) <=> Acetate + L-cysteine + H+ + Sulfite + Oxidized thioredoxin | cytosol | 2.5.1.47 | Edwardsiella_tarda_FL95_01__.RAST.CDS.2276 | -
CYSDS: Cysteine Desulfhydrase | L-cysteine + H2O => Hydrogen sulfide + Ammonium + Pyruvate | cytosol | 4.4.1.1 | Edwardsiella_tarda_FL95_01__.RAST.CDS.1516 or (Edwardsiella_tarda_FL95_01__.RAST.CDS.1568 or Edwardsiella_tarda_FL95_01__.RAST.CDS.2208) | -
CYSS: cysteine synthase | O-Acetyl-L-serine + Hydrogen sulfide => Acetate + L-cysteine + H+ | cytosol | 2.5.1.47 | Edwardsiella_tarda_FL95_01__.RAST.CDS.2276 | -
METB1: O-Acetyl-L-homoserine succinate-lyase (adding cysteine) | O-Acetyl-L-homoserine + L-cysteine => Acetate + L-cystathionine + H+ | cytosol | 2.5.1.48 | Edwardsiella_tarda_FL95_01__.RAST.CDS.67 | -
MTHPTGHM: 5 methyltetrahydropteroyltriglutamate homocysteine S methyltransferase | 5 Methyltetrahydropteroyltri L glutamate + L-homocysteine => L-methionine + Tetrahydropteroyltri L glutamate | cytosol | 2.1.1.14 | Edwardsiella_tarda_FL95_01__.RAST.CDS.3142 | -
HSST: homoserine O-succinyltransferase | L-homoserine + Succinyl-CoA => CoA + O-Succinyl-L-homoserine | cytosol | 2.3.1.46 | Edwardsiella_tarda_FL95_01__.RAST.CDS.288 | -
SERATi: Serine acetyltransferase (EC 2.3.1.30) | Acetyl-CoA + L-serine => O-Acetyl-L-serine + CoA | cytosol | 2.3.1.30 | Edwardsiella_tarda_FL95_01__.RAST.CDS.39 | -
r0060: L-Serine Ammonia-Lyase Ec:4.3.1.17 | L-serine => Ammonium + Pyruvate | cytosol | 4.3.1.17 | (Edwardsiella_tarda_FL95_01__.RAST.CDS.1806 or Edwardsiella_tarda_FL95_01__.RAST.CDS.1150) and (Edwardsiella_tarda_FL95_01__.RAST.CDS.1150 or Edwardsiella_tarda_FL95_01__.RAST.CDS.1806) | -